Organism: Pelagibacterium halotolerans B2, genome GCF_000230555.1 (Alphaproteobacteria); 8 of 12 orthologous groups of one pathway present.

- AtpA, FoF1-type ATP synthase, alpha subunit (COG0056; EC 7.1.2.2): KKY_RS15495 (WP_014132314.1, 511 aa)
- AtpD, FoF1-type ATP synthase, beta subunit (COG0055; EC 7.1.2.2): KKY_RS15485 (WP_014132312.1, 479 aa)
- AtpG, FoF1-type ATP synthase, gamma subunit (COG0224; EC 7.1.2.2): KKY_RS15490 (WP_014132313.1, 294 aa)
- AtpH, FoF1-type ATP synthase, delta subunit (COG0712; EC 7.1.2.2): KKY_RS15500 (WP_014132315.1, 186 aa)
- AtpC, FoF1-type ATP synthase, epsilon subunit (COG0355; EC 7.1.2.2): KKY_RS15480 (WP_014132311.1, 140 aa)
- AtpB, FoF1-type ATP synthase, membrane subunit a (COG0356; EC 7.1.2.2): KKY_RS02480 (WP_014129709.1, 257 aa)
- AtpF, FoF1-type ATP synthase, membrane subunit b or b' (COG0711; EC 7.1.2.2): KKY_RS02465 (WP_014129706.1, 160 aa), KKY_RS02470 (WP_014129707.1, 209 aa)
- AtpZ, FoF1-type ATP synthase AtpZ/Atp1/AtpQ subunit, putative Ca2+/Mg2+ transporter (COG5336; EC 7.1.2.2): KKY_RS20785 (WP_041528531.1, 151 aa)
Not found in this genome: AtpE (COG0636), AtpI (COG3312), Atp1 (COG5756), AtpR (COG5757)

Pathway or system: FoF1-type ATP synthase.
